D-xylose degradation V in Hypericibacter adhaerens
Subsystem of Hypericibacter-adhaerens (paromita98/RECONSTRUCTION-OF-GENOME-SCALE-METABOLIC-MODEL), a genome-scale metabolic model of Hypericibacter adhaerens. It holds 5 reactions and 21 genes.

- NAD + Xylose <=> H+ + NADH + D-Xylonolactone in the cytosol. D-xylose:NAD+ 1-oxidoreductase (EC 1.1.1.175), encoded by NZ_CP042582_1_3163636_3162881.
- NAD + alpha-D-Xylose <=> H+ + NADH + D-Xylonolactone in the cytosol. D-xylose:NAD+ 1-oxidoreductase (EC 1.1.1.175), encoded by NZ_CP042582_1_3163636_3162881.
- D-Xylonate => H2O + 2-Dehydro-3-deoxy-D-xylonate in the cytosol. D-Xylonate hydro-lyase (EC 4.2.1.82), no gene assigned.
- 2-Dehydro-3-deoxy-D-xylonate => H2O + 2,5-Dioxopentanoate in the cytosol. 2-dehydro-3-deoxy-D-arabinonate hydro-lyase (2,5-dioxopentanoate-forming) (EC 4.2.1.141), encoded by NZ_CP042582_1_3231350_3230169.
- H2O + NADP + 2,5-Dioxopentanoate <=> 2 H+ + 2-Oxoglutarate + NADPH in the cytosol. 2,5-dioxopentanoate:NADP+ 5-oxidoreductase (EC 1.2.1.3, 1.1.1.70), encoded by NZ_CP042582_1_1089426_1090826 or NZ_CP042582_1_1453657_1452206 or NZ_CP042582_1_1991467_1992936 or NZ_CP042582_1_2425901_2427379 or NZ_CP042582_1_2951513_2950020 or NZ_CP042582_1_2965611_2967056 or NZ_CP042582_1_3060313_3058838 or NZ_CP042582_1_3361467_3360052 or NZ_CP042582_1_4032041_4030596 or NZ_CP042582_1_4076537_4075089 or NZ_CP042582_1_4664060_4662630 or NZ_CP042582_1_5062101_5063570 or NZ_CP042582_1_5118402_5119871 or NZ_CP042582_1_5321952_5320549 or NZ_CP042582_1_5355824_5357293 or NZ_CP042582_1_714560_713142 or NZ_CP042582_1_716219_714801 or NZ_CP042582_1_722173_720722 or NZ_CP042582_1_957143_958567.